DUMP biosynthesis in Octodon degus

Class: Pyrimidine metabolism. Proteins placed by automatic annotation (unreviewed entries).

Sub-pathway: dUMP from dCTP (dUTP route)
Step 2 of 2: dUTP diphosphatase (EC 3.6.1.23). Genes: Dut (A0A6P6F5D1)
  dUTP + H2O = dUMP + diphosphate + H(+) [RHEA:10248]
